Organism: Homo sapiens
Evidence: text mining, prediction, high-throughput screens or automatic expansion of pathway diagrams; not curated as such by hand

Text-mined or predicted regulation:
1. [this gene product] ([this gene product]) induces transcription of [this gene product] [ExTRI; PMID 11095750, 11741889, 17020760, 23744056]
2. FOXA1 (Hepatocyte nuclear factor 3-alpha) regulates transcription of [this gene product] [PAZAR, DoRothEA confidence D; PMID 21572391]
3. FOXO3 (Forkhead box protein O3) induces transcription of [this gene product] [ExTRI; PMID 18388864]
4. HEYL (Hairy/enhancer-of-split related with YRPW motif-like protein) represses transcription of [this gene product] [GEREDB; PMID 19631204]
5. TAL1 (T-cell acute lymphocytic leukemia protein 1) induces transcription of [this gene product] [GEREDB; PMID 20511544]
6. Transcription factors without a cited paper, each regulates transcription of [this gene product]: CTCF, E2F1, E2F4, ESR1, ETS1, GATA2, GATA3, HNF4A, MITF, SOX2, STAT1, TFAP2C [PAZAR, DoRothEA confidence D]; CXXC4, PCGF2 [ReMap, DoRothEA confidence D]

Target: HEY2
Identifier: Q9UBP5
Protein name: Hairy/enhancer-of-split related with YRPW motif protein 2